Propanoyl-CoA degradation in Limimonas halophila

Class: Metabolic intermediate metabolism. Proteins placed by automatic annotation (unreviewed entries).

Sub-pathway: succinyl-CoA from propanoyl-CoA
Step 1 of 3: propionyl-CoA carboxylase (EC 6.4.1.3). Genes: SAMN05216241_11537 (A0A1G7UPW3)
  propanoyl-CoA + hydrogencarbonate + ATP = (S)-methylmalonyl-CoA + ADP + phosphate + H(+) [RHEA:23720]
